MapMan bin: Coenzyme metabolism > tetrahydrofolate metabolism > pterin biosynthesis > dihydroneopterin aldolase
Species: Physcomitrium patens
Database: MapMan bin assignment (MapMan store resource 542)
Identifier: 7.5.2.3
Parent bin: Coenzyme metabolism > tetrahydrofolate metabolism > pterin biosynthesis

Genes assigned to this bin (1):
- pp3c1_42850v3.1
